Organism: Nostoc punctiforme PCC 73102 ATCC 29133, genome GCF_000020025.1 (Cyanobacteriota); 1 of 12 orthologous groups of one pathway present.

- TadD, Flp/Tad pilus assembly pilotin TadD, contains TPR repeats (COG5010): NPUN_RS00810 (WP_012406980.1, 492 aa), NPUN_RS09835 (WP_012408610.1, 991 aa), NPUN_RS23240 (WP_148220445.1, 801 aa), NPUN_RS23910 (WP_012411043.1, 241 aa), NPUN_RS30195 (WP_012412200.1, 689 aa), NPUN_RS31880 (WP_052304670.1, 510 aa), NPUN_RS32410 (WP_041565773.1, 302 aa), NPUN_RS36155 (WP_234711198.1, 549 aa)
Not found in this genome: CpaA (COG4960), CpaB (COG3745), CpaC (COG4964), CpaE (COG4963), CpaF (COG4962), Flp (COG3847), RcpB (COG6008), TadB (COG4965), TadC (COG2064), TadE (COG4961), TadF (COG6007)

Pathway or system: Flp/Tad pili.
